# Fatty acid degradation - Salmo salar (Atlantic salmon)
KEGG pathway sasa00071
Organism: Salmo salar (Atlantic salmon) (Eukaryotes > Animals > Fishes > other Teleostei)
The steps and any description are KEGG's general ones. This genome's genes are matched to them by orthology.
Class: Metabolism > Lipid metabolism

beta-Oxidation (module M00087, complete in this genome)
1) Palmitoyl-CoA => trans-Hexadec-2-enoyl-CoA. Palmitoyl-CoA + FAD <=> trans-Hexadec-2-enoyl-CoA + FADH2 (R01279, EC 1.3.3.6, 1.3.8.7, 1.3.8.8, 1.3.8.9). Catalysed by acyl-CoA oxidase: ACOX (100380782), acox3 (100306814); acyl-CoA dehydrogenase: acadm (100194550); long-chain-acyl-CoA dehydrogenase: acadl (106575817); very long chain acyl-CoA dehydrogenase: acadvl (106602820).
2) trans-Hexadec-2-enoyl-CoA <=> (S)-3-Hydroxyhexadecanoyl-CoA. (S)-3-Hydroxyhexadecanoyl-CoA <=> trans-Hexadec-2-enoyl-CoA + H2O (R04738, EC 4.2.1.17). Catalysed by enoyl-CoA hydratase: echs1 (100194570); enoyl-CoA hydratase / 3-hydroxyacyl-CoA dehydrogenase / 3,2-trans-enoyl-CoA isomerase: ehhadh (100195275); enoyl-CoA hydratase / long-chain 3-hydroxyacyl-CoA dehydrogenase: 106603767, ECHA (106611334).
3) (S)-3-Hydroxyhexadecanoyl-CoA <=> 3-Oxopalmitoyl-CoA. (S)-3-Hydroxyhexadecanoyl-CoA + NAD+ <=> 3-Oxopalmitoyl-CoA + NADH + H+ (R04737, EC 1.1.1.211, 1.1.1.35). Catalysed by 3-hydroxyacyl-CoA dehydrogenase: hadh (106610339); enoyl-CoA hydratase / 3-hydroxyacyl-CoA dehydrogenase / 3,2-trans-enoyl-CoA isomerase: ehhadh; enoyl-CoA hydratase / long-chain 3-hydroxyacyl-CoA dehydrogenase: 106603767, ECHA.
4) 3-Oxopalmitoyl-CoA <=> Tetradecanoyl-CoA + Acetyl-CoA. Tetradecanoyl-CoA + Acetyl-CoA <=> CoA + 3-Oxopalmitoyl-CoA (R03991, EC 2.3.1.16). Catalysed by acetyl-CoA acyltransferase 2: acaa2 (106580430), THIM (106585052); acetyl-CoA acyltransferase: hadhb (106608385); acetyl-CoA acyltransferase 1: acaa1 (106579756).
5) Tetradecanoyl-CoA => trans-Tetradec-2-enoyl-CoA. Tetradecanoyl-CoA + FAD <=> trans-Tetradec-2-enoyl-CoA + FADH2 (R03990, EC 1.3.3.6, 1.3.8.7, 1.3.8.8, 1.3.8.9). Catalysed by acyl-CoA oxidase: ACOX, acox3; acyl-CoA dehydrogenase: acadm; long-chain-acyl-CoA dehydrogenase: acadl; very long chain acyl-CoA dehydrogenase: acadvl.
6) trans-Tetradec-2-enoyl-CoA <=> (S)-3-Hydroxytetradecanoyl-CoA. (S)-3-Hydroxytetradecanoyl-CoA <=> trans-Tetradec-2-enoyl-CoA + H2O (R04740, EC 4.2.1.17). Catalysed by enoyl-CoA hydratase: echs1; enoyl-CoA hydratase / 3-hydroxyacyl-CoA dehydrogenase / 3,2-trans-enoyl-CoA isomerase: ehhadh; enoyl-CoA hydratase / long-chain 3-hydroxyacyl-CoA dehydrogenase: 106603767, ECHA.
7) (S)-3-Hydroxytetradecanoyl-CoA <=> 3-Oxotetradecanoyl-CoA. (S)-3-Hydroxytetradecanoyl-CoA + NAD+ <=> 3-Oxotetradecanoyl-CoA + NADH (R04739, EC 1.1.1.211, 1.1.1.35). Catalysed by 3-hydroxyacyl-CoA dehydrogenase: hadh; enoyl-CoA hydratase / 3-hydroxyacyl-CoA dehydrogenase / 3,2-trans-enoyl-CoA isomerase: ehhadh; enoyl-CoA hydratase / long-chain 3-hydroxyacyl-CoA dehydrogenase: 106603767, ECHA.
8) 3-Oxotetradecanoyl-CoA <=> Lauroyl-CoA + Acetyl-CoA. Lauroyl-CoA + Acetyl-CoA <=> CoA + 3-Oxotetradecanoyl-CoA (R03858, EC 2.3.1.16). Catalysed by acetyl-CoA acyltransferase 2: acaa2, THIM; acetyl-CoA acyltransferase: hadhb; acetyl-CoA acyltransferase 1: acaa1.
9) Lauroyl-CoA => 2-trans-Dodecenoyl-CoA. Lauroyl-CoA + FAD <=> 2-trans-Dodecenoyl-CoA + FADH2 (R03857, EC 1.3.3.6, 1.3.8.7, 1.3.8.8). Catalysed by acyl-CoA oxidase: ACOX, acox3; acyl-CoA dehydrogenase: acadm; long-chain-acyl-CoA dehydrogenase: acadl.
10) 2-trans-Dodecenoyl-CoA <=> (S)-3-Hydroxydodecanoyl-CoA. (S)-3-Hydroxydodecanoyl-CoA <=> 2-trans-Dodecenoyl-CoA + H2O (R04170, EC 4.2.1.17). Catalysed by enoyl-CoA hydratase: echs1; enoyl-CoA hydratase / 3-hydroxyacyl-CoA dehydrogenase / 3,2-trans-enoyl-CoA isomerase: ehhadh; enoyl-CoA hydratase / long-chain 3-hydroxyacyl-CoA dehydrogenase: 106603767, ECHA.
11) (S)-3-Hydroxydodecanoyl-CoA <=> 3-Oxododecanoyl-CoA. (S)-3-Hydroxydodecanoyl-CoA + NAD+ <=> 3-Oxododecanoyl-CoA + NADH + H+ (R04741, EC 1.1.1.211, 1.1.1.35). Catalysed by 3-hydroxyacyl-CoA dehydrogenase: hadh; enoyl-CoA hydratase / 3-hydroxyacyl-CoA dehydrogenase / 3,2-trans-enoyl-CoA isomerase: ehhadh; enoyl-CoA hydratase / long-chain 3-hydroxyacyl-CoA dehydrogenase: 106603767, ECHA.
12) 3-Oxododecanoyl-CoA <=> Decanoyl-CoA + Acetyl-CoA. Decanoyl-CoA + Acetyl-CoA <=> CoA + 3-Oxododecanoyl-CoA (R04742, EC 2.3.1.16). Catalysed by acetyl-CoA acyltransferase 2: acaa2, THIM; acetyl-CoA acyltransferase: hadhb; acetyl-CoA acyltransferase 1: acaa1.
13) Decanoyl-CoA => trans-Dec-2-enoyl-CoA. Decanoyl-CoA + FAD <=> trans-Dec-2-enoyl-CoA + FADH2 (R04754, EC 1.3.3.6, 1.3.8.7, 1.3.8.8). Catalysed by acyl-CoA oxidase: ACOX, acox3; acyl-CoA dehydrogenase: acadm; long-chain-acyl-CoA dehydrogenase: acadl.
14) trans-Dec-2-enoyl-CoA <=> (S)-Hydroxydecanoyl-CoA. (S)-Hydroxydecanoyl-CoA <=> trans-Dec-2-enoyl-CoA + H2O (R04744, EC 4.2.1.17). Catalysed by enoyl-CoA hydratase: echs1; enoyl-CoA hydratase / 3-hydroxyacyl-CoA dehydrogenase / 3,2-trans-enoyl-CoA isomerase: ehhadh; enoyl-CoA hydratase / long-chain 3-hydroxyacyl-CoA dehydrogenase: 106603767, ECHA.
15) (S)-Hydroxydecanoyl-CoA <=> 3-Oxodecanoyl-CoA. (S)-Hydroxydecanoyl-CoA + NAD+ <=> 3-Oxodecanoyl-CoA + NADH + H+ (R04743, EC 1.1.1.211, 1.1.1.35). Catalysed by 3-hydroxyacyl-CoA dehydrogenase: hadh; enoyl-CoA hydratase / 3-hydroxyacyl-CoA dehydrogenase / 3,2-trans-enoyl-CoA isomerase: ehhadh; enoyl-CoA hydratase / long-chain 3-hydroxyacyl-CoA dehydrogenase: 106603767, ECHA.
16) 3-Oxodecanoyl-CoA <=> Octanoyl-CoA + Acetyl-CoA. Octanoyl-CoA + Acetyl-CoA <=> CoA + 3-Oxodecanoyl-CoA (R03778, EC 2.3.1.16). Catalysed by acetyl-CoA acyltransferase 2: acaa2, THIM; acetyl-CoA acyltransferase: hadhb; acetyl-CoA acyltransferase 1: acaa1.
17) Octanoyl-CoA => trans-Oct-2-enoyl-CoA. Octanoyl-CoA + FAD <=> trans-Oct-2-enoyl-CoA + FADH2 (R03777, EC 1.3.3.6, 1.3.8.7, 1.3.8.8). Catalysed by acyl-CoA oxidase: ACOX, acox3; acyl-CoA dehydrogenase: acadm; long-chain-acyl-CoA dehydrogenase: acadl.
18) trans-Oct-2-enoyl-CoA <=> (S)-3-Hydroxyoctanoyl-CoA. (S)-3-Hydroxyoctanoyl-CoA <=> trans-Oct-2-enoyl-CoA + H2O (R04746, EC 4.2.1.17). Catalysed by enoyl-CoA hydratase: echs1; enoyl-CoA hydratase / 3-hydroxyacyl-CoA dehydrogenase / 3,2-trans-enoyl-CoA isomerase: ehhadh; enoyl-CoA hydratase / long-chain 3-hydroxyacyl-CoA dehydrogenase: 106603767, ECHA.
19) (S)-3-Hydroxyoctanoyl-CoA <=> 3-Oxooctanoyl-CoA. (S)-3-Hydroxyoctanoyl-CoA + NAD+ <=> 3-Oxooctanoyl-CoA + NADH + H+ (R04745, EC 1.1.1.211, 1.1.1.35). Catalysed by 3-hydroxyacyl-CoA dehydrogenase: hadh; enoyl-CoA hydratase / 3-hydroxyacyl-CoA dehydrogenase / 3,2-trans-enoyl-CoA isomerase: ehhadh; enoyl-CoA hydratase / long-chain 3-hydroxyacyl-CoA dehydrogenase: 106603767, ECHA.
20) 3-Oxooctanoyl-CoA <=> Hexanoyl-CoA + Acetyl-CoA. Hexanoyl-CoA + Acetyl-CoA <=> CoA + 3-Oxooctanoyl-CoA (R04747, EC 2.3.1.16). Catalysed by acetyl-CoA acyltransferase 2: acaa2, THIM; acetyl-CoA acyltransferase: hadhb; acetyl-CoA acyltransferase 1: acaa1.
21) Hexanoyl-CoA => trans-Hex-2-enoyl-CoA. Hexanoyl-CoA + FAD <=> trans-Hex-2-enoyl-CoA + FADH2 (R04751, EC 1.3.3.6, 1.3.8.1, 1.3.8.5, 1.3.8.7, 1.3.8.8). Catalysed by acyl-CoA oxidase: ACOX, acox3; butyryl-CoA dehydrogenase: acads (106568363), 106563087; acyl-CoA dehydrogenase: acadm; long-chain-acyl-CoA dehydrogenase: acadl; short-chain 2-methylacyl-CoA dehydrogenase: 106575476, 106577431.
22) trans-Hex-2-enoyl-CoA <=> (S)-Hydroxyhexanoyl-CoA. (S)-Hydroxyhexanoyl-CoA <=> trans-Hex-2-enoyl-CoA + H2O (R04749, EC 4.2.1.17). Catalysed by enoyl-CoA hydratase: echs1; enoyl-CoA hydratase / 3-hydroxyacyl-CoA dehydrogenase / 3,2-trans-enoyl-CoA isomerase: ehhadh; enoyl-CoA hydratase / long-chain 3-hydroxyacyl-CoA dehydrogenase: 106603767, ECHA.
23) (S)-Hydroxyhexanoyl-CoA <=> 3-Oxohexanoyl-CoA. (S)-Hydroxyhexanoyl-CoA + NAD+ <=> 3-Oxohexanoyl-CoA + NADH + H+ (R04748, EC 1.1.1.211, 1.1.1.35). Catalysed by 3-hydroxyacyl-CoA dehydrogenase: hadh; enoyl-CoA hydratase / 3-hydroxyacyl-CoA dehydrogenase / 3,2-trans-enoyl-CoA isomerase: ehhadh; enoyl-CoA hydratase / long-chain 3-hydroxyacyl-CoA dehydrogenase: 106603767, ECHA.
24) 3-Oxohexanoyl-CoA <=> Butanoyl-CoA + Acetyl-CoA. Acetyl-CoA + Butanoyl-CoA <=> CoA + 3-Oxohexanoyl-CoA (R01177, EC 2.3.1.16, 2.3.1.9). Catalysed by acetyl-CoA C-acetyltransferase: acat1 (106603558), acat2 (100194920); acetyl-CoA acyltransferase 2: acaa2, THIM; acetyl-CoA acyltransferase: hadhb; acetyl-CoA acyltransferase 1: acaa1.
25) Butanoyl-CoA => Crotonoyl-CoA. Butanoyl-CoA + FAD <=> FADH2 + Crotonoyl-CoA (R01175, EC 1.3.3.6, 1.3.8.1, 1.3.8.7). Catalysed by acyl-CoA oxidase: ACOX, acox3; butyryl-CoA dehydrogenase: acads, 106563087; acyl-CoA dehydrogenase: acadm; short-chain 2-methylacyl-CoA dehydrogenase: 106575476, 106577431.
26) Crotonoyl-CoA <=> (S)-3-Hydroxybutanoyl-CoA. (S)-3-Hydroxybutanoyl-CoA <=> Crotonoyl-CoA + H2O (R03026, EC 4.2.1.17). Catalysed by enoyl-CoA hydratase: echs1; enoyl-CoA hydratase / 3-hydroxyacyl-CoA dehydrogenase / 3,2-trans-enoyl-CoA isomerase: ehhadh; enoyl-CoA hydratase / long-chain 3-hydroxyacyl-CoA dehydrogenase: 106603767, ECHA.
27) (S)-3-Hydroxybutanoyl-CoA <=> Acetoacetyl-CoA. (S)-3-Hydroxybutanoyl-CoA + NAD+ <=> Acetoacetyl-CoA + NADH + H+ (R01975, EC 1.1.1.35). Catalysed by 3-hydroxyacyl-CoA dehydrogenase: hadh; enoyl-CoA hydratase / 3-hydroxyacyl-CoA dehydrogenase / 3,2-trans-enoyl-CoA isomerase: ehhadh.
28) Acetoacetyl-CoA <=> Acetyl-CoA. 2 Acetyl-CoA <=> CoA + Acetoacetyl-CoA (R00238, EC 2.3.1.16, 2.3.1.9). Catalysed by acetyl-CoA C-acetyltransferase: acat1, acat2; acetyl-CoA acyltransferase 2: acaa2, THIM; acetyl-CoA acyltransferase: hadhb; acetyl-CoA acyltransferase 1: acaa1.

Further reactions
* Hexadecanoic acid <=> Palmitoyl-CoA. ATP + Hexadecanoic acid + CoA <=> AMP + Palmitoyl-CoA + Diphosphate (R01280, EC 6.2.1.3). Catalysed by long-chain-fatty-acid---CoA ligase: 106599520, 106604299, 106603377, acsl6 (106603829), 106610003, 106568845, 106613121, 106567519, acsl2 (106579852), 106612015, 106581311, acsl5 (106579121), acsl1a (100380286), 106585590, acsl4 (100380405); long-chain-fatty-acid---CoA ligase: 106613839, 106580039, 106585738, 106585385, 106584374.
* L-Palmitoylcarnitine => Palmitoyl-CoA. Palmitoyl-CoA + L-Carnitine <=> CoA + L-Palmitoylcarnitine (R01923, EC 2.3.1.21). Catalysed by carnitine O-palmitoyltransferase 1, liver isoform: cpt1a2b (106600940), 106573415, 106587782, cpt1 (100136416), cpt1b (106561238), cpt1ab (106560707); carnitine O-palmitoyltransferase 2: cpt2 (106560431).
* Glutaryl-CoA => Crotonoyl-CoA. Glutaryl-CoA + FAD <=> FADH2 + Crotonoyl-CoA + CO2 (R02487, EC 1.3.8.6). Catalysed by glutaryl-CoA dehydrogenase: 106589338, GCDH (106601351), 106607075, 106564571.
* cis,cis-3,6-Dodecadienoyl-CoA <=> trans,cis-Lauro-2,6-dienoyl-CoA (R04756, EC 5.3.3.8). Catalysed by enoyl-CoA hydratase / 3-hydroxyacyl-CoA dehydrogenase / 3,2-trans-enoyl-CoA isomerase: ehhadh; Delta3-Delta2-enoyl-CoA isomerase: 106592647, 106596253; Delta3-Delta2-enoyl-CoA isomerase: PECI (106590083), eci2 (100196721).
* Primary alcohol <=> Aldehyde. Primary alcohol + NAD+ <=> Aldehyde + NADH + H+ (R00623, EC 1.1.1.1). Catalysed by S-(hydroxymethyl)glutathione dehydrogenase / alcohol dehydrogenase: 106600509, ADHX (106611602), adhx (100195992).
* Aldehyde <=> Fatty acid. Aldehyde + NAD+ + H2O <=> Fatty acid + NADH + H+ (R00631, EC 1.2.1.3). Catalysed by aldehyde dehydrogenase (NAD+): ALDH2 (106578507), aldh16a1 (106600758), aldh3a2b (106602847), 106605645, 106581512, 106613311, aldh3a2 (100286782), al3a2 (100195398); aldehyde dehydrogenase family 9 member A1: aldh9a1a.1 (100195073); aldehyde dehydrogenase family 7 member A1: aldh7a1 (100194754).
* Fatty acid => omega-Hydroxy fatty acid. Fatty acid + Oxygen + [Reduced NADPH---hemoprotein reductase] <=> omega-Hydroxy fatty acid + [Oxidized NADPH---hemoprotein reductase] + H2O (R01348, EC 1.14.14.80). Catalysed by long-chain fatty acid omega-monooxygenase: 106610337, 106602293.

Compounds on the reference map, across all species
CoA; Acetyl-CoA; Aldehyde; Butanoyl-CoA; Palmitoyl-CoA; Fatty acid; Primary alcohol; Acyl-carrier protein; Hexadecanoic acid; Acetoacetyl-CoA; Reduced rubredoxin; Oxidized rubredoxin; Glutarate; Hexadecanal; Glutaryl-CoA; Long-chain fatty acid; 1-Hexadecanol; Crotonoyl-CoA; (S)-3-Hydroxybutanoyl-CoA; Alkane; Lauroyl-CoA; Octanoyl-CoA; Tetradecanoyl-CoA; L-Palmitoylcarnitine; 2-trans-Dodecenoyl-CoA; omega-Hydroxy fatty acid; (R)-3-Hydroxybutanoyl-CoA; alpha-Hydroxy fatty acid; (S)-3-Hydroxyhexadecanoyl-CoA; 3-Oxopalmitoyl-CoA; (S)-3-Hydroxytetradecanoyl-CoA; 3-Oxotetradecanoyl-CoA; (S)-3-Hydroxydodecanoyl-CoA; 3-Oxododecanoyl-CoA; (S)-Hydroxydecanoyl-CoA; 3-Oxodecanoyl-CoA; (S)-3-Hydroxyoctanoyl-CoA; 3-Oxooctanoyl-CoA; (S)-Hydroxyhexanoyl-CoA; 3-Oxohexanoyl-CoA; Hexanoyl-CoA; trans-Hex-2-enoyl-CoA; trans-Hexadec-2-enoyl-CoA; trans-Tetradec-2-enoyl-CoA; Decanoyl-CoA; trans-Dec-2-enoyl-CoA; trans-Oct-2-enoyl-CoA; trans,cis-Lauro-2,6-dienoyl-CoA; cis,cis-3,6-Dodecadienoyl-CoA; Long-chain acyl-[acyl-carrier protein]

Modules complete in this genome
* beta-Oxidation, acyl-CoA synthesis (M00086)
* beta-Oxidation (M00087)

Related pathways
* Citrate cycle (TCA cycle); Fatty acid biosynthesis; Fatty acid elongation; Glycerolipid metabolism; Glyoxylate and dicarboxylate metabolism; Butanoate metabolism
